AMP biosynthesis via salvage pathway in Saprolegnia parasitica CBS 223.65

Class: Purine metabolism. Proteins placed by automatic annotation (unreviewed entries).

Sub-pathway: AMP from adenine
Step 1 of 1: adenine phosphoribosyltransferase (EC 2.4.2.7). Genes: SPRG_00486 (A0A067CYT1)
  AMP + diphosphate = 5-phospho-alpha-D-ribose 1-diphosphate + adenine [RHEA:16609]

Sub-pathway: AMP from adenosine
Step 1 of 1: adenosine kinase (EC 2.7.1.20). Genes: SPRG_16192 (A0A067BVP9), SPRG_08068 (A0A067CIZ9)
  adenosine + ATP = AMP + ADP + H(+) [RHEA:20824]
